DNA replication in Tomitella fengzijianii

Class: Genetic information processing. Proteins placed by automatic annotation (unreviewed entries).

Member: ribonucleoside-diphosphate reductase (EC 1.17.4.1). Genes: nrdF (FO059_13440, A0A516X4Y0), nrdE (FO059_13445, A0A516X502)
  a 2'-deoxyribonucleoside 5'-diphosphate + [thioredoxin]-disulfide + H2O = a ribonucleoside 5'-diphosphate + [thioredoxin]-dithiol [RHEA:23252]
